A KEGG organism pathway
Organism: Trichlorobacter lovleyi (Prokaryotes > Bacteria > Thermodesulfobacteriota > Trichlorobacter)
Genes are placed on KEGG's reference pathway by orthology. The organism may not use every step.

Reaction sequence 1 (genes listed for only part of it)
1. D-Glyceraldehyde 3-phosphate + Pyruvate <=> 1-Deoxy-D-xylulose 5-phosphate. Pyruvate + D-Glyceraldehyde 3-phosphate <=> 1-Deoxy-D-xylulose 5-phosphate + CO2 (R05636, EC 2.2.1.7). Catalysed by 1-deoxy-D-xylulose-5-phosphate synthase: Glov_2182, Glov_2235.
2. 1-Deoxy-D-xylulose 5-phosphate => 2-C-Methyl-D-erythritol 4-phosphate. 2-C-Methyl-D-erythritol 4-phosphate + NADP+ <=> 1-Deoxy-D-xylulose 5-phosphate + NADPH + H+ (R05688, EC 1.1.1.267). Catalysed by 1-deoxy-D-xylulose-5-phosphate reductoisomerase: Glov_2714.
3. 2-C-Methyl-D-erythritol 4-phosphate => 4-(Cytidine 5'-diphospho)-2-C-methyl-D-erythritol. 2-C-Methyl-D-erythritol 4-phosphate + CTP <=> 4-(Cytidine 5'-diphospho)-2-C-methyl-D-erythritol + Diphosphate (R05633, EC 2.7.7.60). Catalysed by 2-C-methyl-D-erythritol 4-phosphate cytidylyltransferase: Glov_0872.
4. 4-(Cytidine 5'-diphospho)-2-C-methyl-D-erythritol => 2-Phospho-4-(cytidine 5'-diphospho)-2-C-methyl-D-erythritol. 4-(Cytidine 5'-diphospho)-2-C-methyl-D-erythritol + ATP <=> 2-Phospho-4-(cytidine 5'-diphospho)-2-C-methyl-D-erythritol + ADP (R05634, EC 2.7.1.148). Catalysed by 4-diphosphocytidyl-2-C-methyl-D-erythritol kinase: Glov_2596.
5. 2-Phospho-4-(cytidine 5'-diphospho)-2-C-methyl-D-erythritol => 2-C-Methyl-D-erythritol 2,4-cyclodiphosphate. 2-Phospho-4-(cytidine 5'-diphospho)-2-C-methyl-D-erythritol <=> 2-C-Methyl-D-erythritol 2,4-cyclodiphosphate + CMP (R05637, EC 4.6.1.12). Catalysed by 2-C-methyl-D-erythritol 2,4-cyclodiphosphate synthase: Glov_3480.
6. 2-C-Methyl-D-erythritol 2,4-cyclodiphosphate => 1-Hydroxy-2-methyl-2-butenyl 4-diphosphate. 2-C-Methyl-D-erythritol 2,4-cyclodiphosphate + 2 Reduced ferredoxin <=> 1-Hydroxy-2-methyl-2-butenyl 4-diphosphate + H2O + 2 Oxidized ferredoxin (R08689, EC 1.17.7.1). Catalysed by (E)-4-hydroxy-3-methylbut-2-enyl-diphosphate synthase: Glov_1907. Alternatively: 1-Hydroxy-2-methyl-2-butenyl 4-diphosphate + H2O + Oxidized flavodoxin <=> 2-C-Methyl-D-erythritol 2,4-cyclodiphosphate + Reduced flavodoxin (R10859, EC 1.17.7.3). Catalysed by (E)-4-hydroxy-3-methylbut-2-enyl-diphosphate synthase: Glov_1907.
7. 1-Hydroxy-2-methyl-2-butenyl 4-diphosphate => Isopentenyl diphosphate. 1-Hydroxy-2-methyl-2-butenyl 4-diphosphate + 2 Reduced ferredoxin + 2 H+ <=> Isopentenyl diphosphate + 2 Oxidized ferredoxin + H2O (R05884, EC 1.17.7.4). Catalysed by 4-hydroxy-3-methylbut-2-en-1-yl diphosphate reductase: Glov_2146.
8. Isopentenyl diphosphate <=> Dimethylallyl diphosphate. Reaction R01123. No gene is listed for this step.

Reaction sequence 2
1. Dimethylallyl diphosphate + Isopentenyl diphosphate => Geranyl diphosphate. Dimethylallyl diphosphate + Isopentenyl diphosphate <=> Diphosphate + Geranyl diphosphate (R01658, EC 2.5.1.1). Catalysed by geranylgeranyl diphosphate synthase, type II: Glov_2183.
2. Geranyl diphosphate + Isopentenyl diphosphate => trans,trans-Farnesyl diphosphate. Geranyl diphosphate + Isopentenyl diphosphate <=> Diphosphate + trans,trans-Farnesyl diphosphate (R02003, EC 2.5.1.10). Catalysed by geranylgeranyl diphosphate synthase, type II: Glov_2183.
3. trans,trans-Farnesyl diphosphate + Isopentenyl diphosphate => Geranylgeranyl diphosphate. trans,trans-Farnesyl diphosphate + Isopentenyl diphosphate <=> Diphosphate + Geranylgeranyl diphosphate (R02061, EC 2.5.1.29). Catalysed by geranylgeranyl diphosphate synthase, type II: Glov_2183.

Further reactions
trans-Anhydromevalonate 5-phosphate => Isopentenyl phosphate. trans-Anhydromevalonate 5-phosphate <=> Isopentenyl phosphate + CO2 (R12895, EC 4.1.1.126). Catalysed by flavin prenyltransferase: Glov_0398.
1-Hydroxy-2-methyl-2-butenyl 4-diphosphate => Dimethylallyl diphosphate. Dimethylallyl diphosphate + 2 Oxidized ferredoxin + H2O <=> 1-Hydroxy-2-methyl-2-butenyl 4-diphosphate + 2 Reduced ferredoxin + 2 H+ (R08210, EC 1.17.7.4). Catalysed by 4-hydroxy-3-methylbut-2-en-1-yl diphosphate reductase: Glov_2146.
trans,trans-Farnesyl diphosphate => di-trans,poly-cis-Undecaprenyl diphosphate. trans,trans-Farnesyl diphosphate + 8 Isopentenyl diphosphate <=> di-trans,poly-cis-Undecaprenyl diphosphate + 8 Diphosphate (R06447, EC 2.5.1.31). Catalysed by undecaprenyl diphosphate synthase: Glov_2712.
trans,trans-Farnesyl diphosphate => all-trans-Octaprenyl diphosphate. trans,trans-Farnesyl diphosphate + 5 Isopentenyl diphosphate <=> all-trans-Octaprenyl diphosphate + 5 Diphosphate (R09248, EC 2.5.1.90). Catalysed by octaprenyl-diphosphate synthase: Glov_2277.

This pathway is Terpenoid backbone biosynthesis - Trichlorobacter lovleyi.
KEGG pathway glo00900
Class: Metabolism > Metabolism of terpenoids and polyketides
